# SEC11C
Organism: Homo sapiens

Predicted complexes listed under this subunit:
1. CHRNE, SEC11C, WNT6 [hu.MAP3]